Organism: Candidatus Desulfofervidus auxilii. Proteins placed by automatic annotation (unreviewed entries).

Sub-pathway: D-glycero-alpha-D-manno-heptose 7-phosphate and D-glycero-beta-D-manno-heptose 7-phosphate from sedoheptulose 7-phosphate
Step 1 of 1: D-sedoheptulose-7-phosphate isomerase (EC 5.3.1.28). Genes: gmhA (HS1_000629, A0A7C1VP74)
  2 D-sedoheptulose 7-phosphate = D-glycero-alpha-D-manno-heptose 7-phosphate + D-glycero-beta-D-manno-heptose 7-phosphate [RHEA:27489]

Pathway: D-glycero-D-manno-heptose 7-phosphate biosynthesis (carbohydrate biosynthesis) in Candidatus Desulfofervidus auxilii.
